Protoporphyrin-IX biosynthesis in Gracilibacillus halophilus YIM-C55.5

Class: Porphyrin-containing compound metabolism. Proteins placed by automatic annotation (unreviewed entries).

Sub-pathway: 5-aminolevulinate from L-glutamyl-tRNA(Glu)
Step 1 of 2: glutamyl-tRNA reductase (EC 1.2.1.70). Genes: hemA (J416_02716, N4WXY5)
  (S)-4-amino-5-oxopentanoate + tRNA(Glu) + NADP(+) = L-glutamyl-tRNA(Glu) + NADPH + H(+) [RHEA:12344]
Step 2 of 2: glutamate-1-semialdehyde 2,1-aminomutase (EC 5.4.3.8). Genes: hemL (J416_09936, N4WQ70), hemL (J416_02741, N4WXZ4)
  (S)-4-amino-5-oxopentanoate = 5-aminolevulinate [RHEA:14265]

Sub-pathway: coproporphyrinogen-III from 5-aminolevulinate
Step 1 of 4: porphobilinogen synthase (EC 4.2.1.24). Genes: J416_02736 (N4WUA3)
  2 5-aminolevulinate = porphobilinogen + 2 H2O + H(+) [RHEA:24064]
Step 3 of 4: uroporphyrinogen-III synthase (EC 4.2.1.75). Genes: hemD (J416_02731, N4WF84)
  hydroxymethylbilane = uroporphyrinogen III + H2O [RHEA:18965]
Step 4 of 4: uroporphyrinogen decarboxylase (EC 4.1.1.37). Genes: hemE (J416_15377, N4WM67)
  uroporphyrinogen III + 4 H(+) = coproporphyrinogen III + 4 CO2 [RHEA:19865]
